# Redox homeostasis > ascorbate-based redox regulation > ascorbate metabolism > L-galactose biosynthesis pathway > GDP-D-mannose-epimerase (GME)

Organism: Oryza sativa Japonica Group
Source: MapMan bin assignment (MapMan store resource 541)

Genes assigned to this bin (2):
- LOC4350816 (GDP-mannose 3,5-epimerase 2-like)
- LOC4348636 (GDP-mannose 3,5-epimerase 1-like)

Identifier: 10.5.8.1.4
Parent bin: Redox homeostasis > ascorbate-based redox regulation > ascorbate metabolism > L-galactose biosynthesis pathway
